Teichoic acid biosynthesis - Candidatus Arsenophonus lipoptenae
KEGG pathway asy00552
Organism: Candidatus Arsenophonus lipoptenae (Prokaryotes > Bacteria > Enterobacteria > Arsenophonus)
Derived from the reference map by orthology, which does not show that the pathway is active here.
Only part of this genome's gene assignments is listed here.
Class: Metabolism > Glycan biosynthesis and metabolism

Reactions:
  UDP-N-acetyl-D-glucosamine + di-trans,poly-cis-Undecaprenyl phosphate => N-Acetyl-alpha-D-glucosaminyl-diphospho-ditrans,octacis-undecaprenol. UDP-N-acetyl-D-glucosamine + di-trans,poly-cis-Undecaprenyl phosphate <=> N-Acetyl-alpha-D-glucosaminyl-diphospho-ditrans,octacis-undecaprenol + UMP (R12859, EC 2.7.8.33). Catalysed by UDP-GlcNAc:undecaprenyl-phosphate/decaprenyl-phosphate GlcNAc-1-phosphate transferase: wecA (AUT07_00647).
  CDP-glycerol + 4-O-[(2R)-1-Glycerophospho]-N-acetyl-beta-D-mannosaminyl-(1->4)-N-acetyl-alpha-D-glucosaminyl-diphospho-ditrans,octacis-undecaprenol => (GlcNAc)1 (Gro)2 (ManNAc)1 (P)2 (PP-Und)1. CDP-glycerol + 4-O-[(2R)-1-Glycerophospho]-N-acetyl-beta-D-mannosaminyl-(1->4)-N-acetyl-alpha-D-glucosaminyl-diphospho-ditrans,octacis-undecaprenol <=> CMP + G13172 (R12868, EC 2.7.8.45). Catalysed by teichoic acid glycerol-phosphate transferase: tagF (AUT07_00140).
